# Vesicle trafficking > ER export trafficking > Coat protein II (COPII) coatomer machinery > coat protein recruiting

Organism: Capsicum annuum
Source: MapMan bin assignment (PLAZA 5.0)

Vesicle trafficking > ER export trafficking > Coat protein II (COPII) coatomer machinery > coat protein recruiting > small GTPase (Sar1) (4):
CAN.G1715.14, CAN.G1280.25, CAN.G777.6, CAN.G197.9

Vesicle trafficking > ER export trafficking > Coat protein II (COPII) coatomer machinery > coat protein recruiting > Sar1-GTPase-regulating protein (Sec16) (2):
CAN.G1227.16, CAN.G1227.19

Identifier: 22.1.1.2
Parent bin: Vesicle trafficking > ER export trafficking > Coat protein II (COPII) coatomer machinery
Child terms with annotated genes: Vesicle trafficking > ER export trafficking > Coat protein II (COPII) coatomer machinery > coat protein recruiting > small GTPase (Sar1) (4); Vesicle trafficking > ER export trafficking > Coat protein II (COPII) coatomer machinery > coat protein recruiting > Sar1-GTPase-regulating protein (Sec16) (2)
